Pathway: Riboflavin metabolism - Saccharomonospora xinjiangensis
KEGG pathway sacc00740
Organism: Saccharomonospora xinjiangensis (Prokaryotes > Bacteria > Actinomycetota > Saccharomonospora)
Derived from the reference map by orthology, which does not show that the pathway is active here.
Class: Metabolism > Metabolism of cofactors and vitamins

[Riboflavin biosynthesis, plants and bacteria, GTP => riboflavin/FMN/FAD (module M00125, partly present)]
1. GTP => 2,5-Diamino-6-(5-phospho-D-ribosylamino)pyrimidin-4(3H)-one. GTP + 4 H2O <=> Formate + 2,5-Diamino-6-(5-phospho-D-ribosylamino)pyrimidin-4(3H)-one + 2 Orthophosphate (R00425, EC 3.5.4.25). Catalysed by 3,4-dihydroxy 2-butanone 4-phosphate synthase / GTP cyclohydrolase II: ribBA (EYD13_08920).
2. 2,5-Diamino-6-(5-phospho-D-ribosylamino)pyrimidin-4(3H)-one => 5-Amino-6-(5'-phosphoribosylamino)uracil. 2,5-Diamino-6-(5-phospho-D-ribosylamino)pyrimidin-4(3H)-one + H2O <=> 5-Amino-6-(5'-phosphoribosylamino)uracil + Ammonia (R03459, EC 3.5.4.26). Catalysed by diaminohydroxyphosphoribosylaminopyrimidine deaminase / 5-amino-6-(5-phosphoribosylamino)uracil reductase: ribD1 (EYD13_08910).
3. 5-Amino-6-(5'-phosphoribosylamino)uracil => 5-Amino-6-(5'-phospho-D-ribitylamino)uracil. 5-Amino-6-(5'-phospho-D-ribitylamino)uracil + NADP+ <=> 5-Amino-6-(5'-phosphoribosylamino)uracil + NADPH + H+ (R03458, EC 1.1.1.193). Catalysed by diaminohydroxyphosphoribosylaminopyrimidine deaminase / 5-amino-6-(5-phosphoribosylamino)uracil reductase: ribD1.
4. 5-Amino-6-(5'-phospho-D-ribitylamino)uracil => 5-Amino-6-(1-D-ribitylamino)uracil. Reaction R07280. No gene is listed for this step.
5. New starting compound: D-Ribulose 5-phosphate => L-3,4-Dihydroxybutan-2-one 4-phosphate. D-Ribulose 5-phosphate <=> L-3,4-Dihydroxybutan-2-one 4-phosphate + Formate (R07281, EC 4.1.99.12). Catalysed by 3,4-dihydroxy 2-butanone 4-phosphate synthase / GTP cyclohydrolase II: ribBA.
6. 5-Amino-6-(1-D-ribitylamino)uracil + L-3,4-Dihydroxybutan-2-one 4-phosphate => 6,7-Dimethyl-8-(D-ribityl)lumazine. 5-Amino-6-(1-D-ribitylamino)uracil + L-3,4-Dihydroxybutan-2-one 4-phosphate <=> 6,7-Dimethyl-8-(D-ribityl)lumazine + 2 H2O + Orthophosphate (R04457, EC 2.5.1.78). Catalysed by 6,7-dimethyl-8-ribityllumazine synthase: ribH (EYD13_08925).
7. 6,7-Dimethyl-8-(D-ribityl)lumazine => Riboflavin. 2 6,7-Dimethyl-8-(D-ribityl)lumazine <=> Riboflavin + 5-Amino-6-(1-D-ribitylamino)uracil (R00066, EC 2.5.1.9). Catalysed by riboflavin synthase: ribE (EYD13_08915).
8. Riboflavin => FMN. ATP + Riboflavin <=> ADP + FMN (R00549, EC 2.7.1.26). Catalysed by riboflavin kinase / FMN adenylyltransferase: ribF (EYD13_08340).
9. FMN => FAD. ATP + FMN <=> Diphosphate + FAD (R00161, EC 2.7.7.2). Catalysed by riboflavin kinase / FMN adenylyltransferase: ribF.

[Further reactions]
  FMN => Reduced FMN. Reduced FMN + NADP+ <=> FMN + NADPH + H+ (R05706, EC 1.5.1.38). Catalysed by FMN reductase: ssuE (EYD13_16905), azr2 (EYD13_20115).
